Organism: Mycoplasma putrefaciens KS1. Proteins placed by automatic annotation (unreviewed entries).

Sub-pathway: carbamoyl phosphate from L-arginine
Step 1 of 2: arginine deiminase (EC 3.5.3.6). Genes: arcA (MPUT_0513, A0A7U3ZSS4)
  L-arginine + H2O = L-citrulline + NH4(+) [RHEA:19597]

Pathway: L-arginine degradation via ADI pathway (amino-acid degradation) in Mycoplasma putrefaciens KS1.
